# Protein modification > lipidation > Cys-linked S-acylation

Organism: Aquilegia oxysepala
Source: MapMan bin assignment (PLAZA 5.0)

Protein modification > lipidation > Cys-linked S-acylation > protein S-acyltransferase (3):
Aqoxy120s002 Aqoxy5G01885 Aqoxy7G02451

Identifier: 18.3.3
Parent bin: Protein modification > lipidation
Child terms with annotated genes: Protein modification > lipidation > Cys-linked S-acylation > protein S-acyltransferase (3)
